A KEGG organism pathway
Organism: Gordonia amarae (Prokaryotes > Bacteria > Actinomycetota > Gordonia)
Projected from a reference pathway through KEGG orthologs, so not all of it need apply to this organism.
Only part of this genome's gene assignments is listed here.

[Reactions]
L-Selenocysteine => L-Alanine + Hydrogen selenide. L-Selenocysteine + Reduced acceptor <=> Hydrogen selenide + L-Alanine + Acceptor (R03599, EC 4.4.1.16). Catalysed by cysteine desulfurase / selenocysteine lyase: sufS (GII34_12295).
Selenate => Adenylyl selenate. ATP + Selenate <=> Diphosphate + Adenylyl selenate (R04929, EC 2.7.7.4). Catalysed by bifunctional enzyme CysN/CysC: cysC (GII34_06850), cysC (GII34_21105), cysC (GII34_22155); sulfate adenylyltransferase subunit 1: GII34_15155; sulfate adenylyltransferase subunit 2: cysD (GII34_06845), cysD (GII34_15150), cysD (GII34_21100), cysD (GII34_22150).
L-Selenocysteine => L-Selenocystathionine. O-Phosphorylhomoserine + L-Selenocysteine <=> L-Selenocystathionine + Orthophosphate (R04944, EC 2.5.1.48). Catalysed by cystathionine gamma-synthase: GII34_07030.
L-Selenocystathionine => Selenohomocysteine. L-Selenocystathionine + H2O <=> Selenohomocysteine + Ammonia + Pyruvate (R04941, EC 4.4.1.13). Catalysed by cysteine-S-conjugate beta-lyase: GII34_00490.
Selenohomocysteine => L-Selenomethionine. Selenohomocysteine + 5-Methyltetrahydropteroyltri-L-glutamate <=> L-Selenomethionine + Tetrahydropteroyltri-L-glutamate (R09365, EC 2.1.1.13, 2.1.1.14). Catalysed by 5-methyltetrahydrofolate--homocysteine methyltransferase: metH (GII34_11875); 5-methyltetrahydropteroyltriglutamate--homocysteine methyltransferase: metE (GII34_08075).
L-Selenomethionine => Selenomethionyl-tRNA(Met). ATP + L-Selenomethionine + tRNA(Met) <=> AMP + Diphosphate + Selenomethionyl-tRNA(Met) (R04773, EC 6.1.1.10). Catalysed by methionyl-tRNA synthetase: GII34_06555.
L-Selenocysteine => L-Selenocystathionine. O-Succinyl-L-homoserine + L-Selenocysteine <=> L-Selenocystathionine + Succinate (R04946, EC 2.5.1.48). Catalysed by cystathionine gamma-synthase: GII34_07030.
Selenite => Hydrogen selenide. Hydrogen selenide + 3 NADP+ + 3 H2O <=> Selenite + 3 NADPH + 5 H+ (R03596, EC 1.8.1.9). Catalysed by thioredoxin reductase (NADPH): trxA (GII34_11530), trxB (GII34_23140).
Methylselenic acid => Methaneselenol. 2 NADPH + 2 H+ + Methylselenic acid <=> 2 NADP+ + 2 H2O + Methaneselenol (R09372, EC 1.8.1.9). Catalysed by thioredoxin reductase (NADPH): trxA, trxB.

This pathway is Selenocompound metabolism - Gordonia amarae.
KEGG pathway gam00450
Class: Metabolism > Metabolism of other amino acids
